Organism: Microbacterium saperdae. Proteins placed by automatic annotation (unreviewed entries).

Sub-pathway: GMP from XMP (L-Gln route)
Step 1 of 1: GMP synthase (glutamine-hydrolyzing) (EC 6.3.5.2). Genes: guaA (FB560_2743, A0A543BQG9)
  XMP + L-glutamine + ATP + H2O = GMP + L-glutamate + AMP + diphosphate + 2 H(+) [RHEA:11680]

Pathway: GMP biosynthesis (purine metabolism) in Microbacterium saperdae.
